Pathway: Nicotinate and nicotinamide metabolism - Pseudomonas viridinivis
KEGG pathway pvii00760
Organism: Pseudomonas viridinivis (Prokaryotes > Bacteria > other Gammaproteobacteria > Pseudomonas)
The steps and any description are KEGG's general ones. This genome's genes are matched to them by orthology.
Only part of this genome's gene assignments is listed here.
Class: Metabolism > Metabolism of cofactors and vitamins

[NAD biosynthesis, aspartate => quinolinate => NAD (module M00115, partly present)]
(1) L-Aspartate => Iminoaspartate. Reaction R00481 or R07410 or R07407.
(2) Iminoaspartate => Quinolinate. Quinolinate + 2 H2O + Orthophosphate <=> Iminoaspartate + Glycerone phosphate (R04292, EC 2.5.1.72). Catalysed by quinolinate synthase: nadA (AABC73_07520).
(3) Quinolinate => Nicotinate D-ribonucleotide. Reaction R03348.
(4) Nicotinate D-ribonucleotide <=> Deamino-NAD+. ATP + Nicotinate D-ribonucleotide <=> Diphosphate + Deamino-NAD+ (R03005, EC 2.7.7.18). Catalysed by nicotinate-nucleotide adenylyltransferase: nadD (AABC73_24945).
(5) Deamino-NAD+ => NAD+. ATP + Deamino-NAD+ + Ammonia <=> AMP + Diphosphate + NAD+ (R00189, EC 6.3.1.5). Catalysed by NAD+ synthase: nadE (AABC73_03255).

[Further reactions]
Nicotinate D-ribonucleotide <=> Nicotinate. Nicotinate D-ribonucleotide + Diphosphate + ADP + Orthophosphate <=> Nicotinate + 5-Phospho-alpha-D-ribose 1-diphosphate + ATP + H2O + H+ (R01724, EC 6.3.4.21). Catalysed by nicotinate phosphoribosyltransferase: pncB (AABC73_03260).
Nicotinate D-ribonucleotide => Nicotinate D-ribonucleoside. Nicotinate D-ribonucleotide + H2O <=> Nicotinate D-ribonucleoside + Orthophosphate (R03346, EC 3.1.3.5). Catalysed by 5'/3'-nucleotidase: surE (AABC73_07260).
Deamino-NAD+ => Nicotinate D-ribonucleotide. Deamino-NAD+ + H2O <=> AMP + Nicotinate D-ribonucleotide (R03004, EC 3.6.1.22, 3.6.1.9). Catalysed by NAD+ diphosphatase: nudC (AABC73_15845); nucleoside triphosphate diphosphatase: mazG (AABC73_21770).
NAD+ => Nicotinamide D-ribonucleotide. NAD+ + H2O <=> AMP + Nicotinamide D-ribonucleotide (R00103, EC 3.6.1.22, 3.6.1.9). Catalysed by NAD+ diphosphatase: nudC; nucleoside triphosphate diphosphatase: mazG.
Nicotinamide D-ribonucleotide <=> NAD+. ATP + Nicotinamide D-ribonucleotide <=> Diphosphate + NAD+ (R00137, EC 2.7.7.18). Catalysed by nicotinate-nucleotide adenylyltransferase: nadD.
Nicotinamide D-ribonucleotide => Nicotinamide-beta-riboside. Nicotinamide D-ribonucleotide + H2O <=> Nicotinamide-beta-riboside + Orthophosphate (R02323, EC 3.1.3.5). Catalysed by 5'/3'-nucleotidase: surE.
